Organism: Phyllostachys edulis
Source: MosobambooCyc enzyme list, placed on PMN pathways by enzyme name (computationally predicted pathway/genome database)

Steps:
1. H2O + L-arginine => urea + L-ornithine (EC 3.5.3.1)
   enzyme: arginase, encoded by PH02Gene25178, PH02Gene39237, PH02Gene09708
2. L-ornithine + 2-oxoglutarate => L-glutamate + L-glutamate 5-semialdehyde (EC 2.6.1.13)
   enzyme: ornithine aminotransferase, encoded by PH02Gene34785, PH02Gene34788, PH02Gene32847
3. L-glutamate 5-semialdehyde <=> H+ + H2O + (S)-1-pyrroline-5-carboxylate (spontaneous)
4. (S)-1-pyrroline-5-carboxylate + NAD(P)H + 2 H+ => L-proline + NAD(P)+ (EC 1.5.1.2)
   enzyme: pyrroline-5-carboxylate reductase, encoded by PH02Gene48941, PH02Gene37886

Genes (8): PH02Gene25178, PH02Gene39237, PH02Gene09708, PH02Gene34785, PH02Gene34788, PH02Gene32847, PH02Gene48941, PH02Gene37886

Pathway name: L-arginine degradation VI (arginase 2 pathway)

Identifier: ARG-PRO-PWY
Pathway class: L-arginine Degradation
Linked pathways: L-proline -> L-proline degradation
Evidence in the reference record: computational

Summary (from the reference record of this pathway):
In AraCyc: The existence of this pathway in Arabidopsis is supported by literature evidence. Arabidopsis enzymes were found for each step of this pathway, suggesting its existence in this organism. However the pathway as it is presented remains to be confirmed. The computational assignment of enzymes and genes to the pathway remains to be validated. In the meantime, more information on curated enzymes from other species can be obtained by clicking on the pathway unification link to MetaCyc (see below).
